Phosphatidylcholine biosynthesis in Colletotrichum fructicola Nara gc5

Class: Phospholipid metabolism. Proteins placed by automatic annotation (unreviewed entries).

Member: phosphatidylethanolamine N-methyltransferase (EC 2.1.1.17). Genes: CHO2 (CGGC5_v005361, A0A7J6JEI6)
  a 1,2-diacyl-sn-glycero-3-phosphoethanolamine + S-adenosyl-L-methionine = a 1,2-diacyl-sn-glycero-3-phospho-N-methylethanolamine + S-adenosyl-L-homocysteine + H(+) [RHEA:11164]
Member: phosphatidyl-N-methylethanolamine N-methyltransferase (EC 2.1.1.71). Genes: chol-2 (CGGC5_v002244, L2GFM1)
  a 1,2-diacyl-sn-glycero-3-phospho-N,N-dimethylethanolamine + S-adenosyl-L-methionine = a 1,2-diacyl-sn-glycero-3-phosphocholine + S-adenosyl-L-homocysteine + H(+) [RHEA:32739]
  a 1,2-diacyl-sn-glycero-3-phospho-N-methylethanolamine + S-adenosyl-L-methionine = a 1,2-diacyl-sn-glycero-3-phospho-N,N-dimethylethanolamine + S-adenosyl-L-homocysteine + H(+) [RHEA:32735]
